Transferases: transferring one-carbon groups (EC 2.1) in the metabolic network seed_Seed100226_1 of Streptomyces coelicolor (strain ATCC BAA-471 / A3(2) / M145)

- Carbamoyl-phosphate:L-ornithine carbamoyltransferase (rxn01019): carbamoyl phosphate + L-ornithine => H(+) + L-citrulline + phosphate [cytoplasm]. Genes: peg.5923. EC 2.1.3.3
- Methyltransferase (rxn11944): S-adenosyl-L-homocysteine + H(+) + 5-methyltetrahydropteroyltri-L-glutamate <=> tetrahydropteroyltri-L-glutamate + S-adenosyl-L-methionine [cytoplasm]. Genes: peg.952. EC 2.1.1.-
- S-aminomethyldihydrolipoylprotein:(6S)-tetrahydrofolate aminomethyltransferase (ammonia-forming) (rxn06600): (6S)-5,6,7,8-tetrahydrofolate + S Aminomethyldihydrolipoylprotein => (6R)-5,10-methylene-5,6,7,8-tetrahydrofolate + NH4(+) + Dihydrolipolprotein [cytoplasm]. Genes: peg.5423 and peg.5424. EC 2.1.2.10
- 5-Methyltetrahydrofolate:L-homocysteine S-methyltransferase (rxn00693): (6S)-5,6,7,8-tetrahydrofolate + L-methionine <=> (6S)-5-methyl-5,6,7,8-tetrahydrofolate + L-homocysteine [cytoplasm]. Genes: peg.1624. EC 2.1.1.13
- 5-Methyltetrahydropteroyltri-L-glutamate:L-homocysteine S-methyltransferase (rxn03052): tetrahydropteroyltri-L-glutamate + L-methionine <=> L-homocysteine + 5-methyltetrahydropteroyltri-L-glutamate [cytoplasm]. Genes: peg.952. EC 2.1.1.14
- S-Adenosyl-L-methionine:1-precorrin-6Y C5,15-methyltransferase (C-12-decarboxylating) (rxn03491): 2 S-adenosyl-L-homocysteine + CO2 + 3 H(+) + precorrin-8X <=> 2 S-adenosyl-L-methionine + precorrin-6B [cytoplasm]. Genes: peg.1522 or peg.1823. EC 2.1.1.132
- R05614 (rxn11946): S-adenosyl-L-homocysteine + ubiquinone-8 <=> S-adenosyl-L-methionine + 3-demethylubiquinol-8 [cytoplasm]. Genes: peg.7147. EC 2.1.1.64
- Cobalt-precorrin-2 C(20)-methyltransferase (rxn04046): Cobalt-sirohydrochlorin + S-adenosyl-L-methionine <=> S-adenosyl-L-homocysteine + Co-precorrin-3 [cytoplasm]. Genes: peg.1820. EC 2.1.1.151
- R05809 (rxn04047): S-adenosyl-L-homocysteine + Co-precorrin-4 <=> S-adenosyl-L-methionine + Co-precorrin-3 [cytoplasm]. Genes: peg.1824. EC 2.1.1.131
- R07774 (rxn07588): S-adenosyl-L-homocysteine + Co-precorrin-7 <=> S-adenosyl-L-methionine + Co-precorrin-6B [cytoplasm]. Genes: peg.1522 or peg.1823. EC 2.1.1.132
- S-adenosyl-L-methionine:precorrin-7 C15-methyltransferase (C-12-decarboxylating) (rxn07589): S-adenosyl-L-homocysteine + Co-precorrin-8X + CO2 <=> Co-precorrin-7 + S-adenosyl-L-methionine [cytoplasm]. Genes: peg.1522 or peg.1823. EC 2.1.1.196
- cobalt-precorrin-4 methyltransferase (rxn04048): S-adenosyl-L-homocysteine + Cobalt-precorrin 5 <=> S-adenosyl-L-methionine + 7 H(+) + Co-precorrin-4 [cytoplasm]. Genes: peg.1822. EC 2.1.1.133
- R06859 (rxn04674): S-adenosyl-L-methionine + demethylphylloquinone => S-adenosyl-L-homocysteine + phylloquinone + H(+) [cytoplasm]. Genes: peg.3412 or peg.4511. EC 2.1.1.163
- 10-Formyltetrahydrofolate:5'-phosphoribosylglycinamide formyltransferase (rxn03004): N(2)-formyl-N(1)-(5-phospho-beta-D-ribosyl)glycinamide + (6S)-5,6,7,8-tetrahydrofolate + H(+) <=> N(1)-(5-phospho-beta-D-ribosyl)glycinamide + (6R)-10-formyltetrahydrofolate [cytoplasm]. Genes: peg.4768. EC 2.1.2.2
- 5,10-Methylenetetrahydrofolate:glycine hydroxymethyltransferase (rxn00692): (6S)-5,6,7,8-tetrahydrofolate + L-serine <=> (6R)-5,10-methylene-5,6,7,8-tetrahydrofolate + glycine + H2O [cytoplasm]. Genes: peg.5316 or peg.4792 or peg.5422. EC 2.1.2.1
- 5,10-Methylenetetrahydrofolate:3-methyl-2-oxobutanoate hydroxymethyltransferase (rxn00912): (6S)-5,6,7,8-tetrahydrofolate + 2-dehydropantoate <=> (6R)-5,10-methylene-5,6,7,8-tetrahydrofolate + 3-methyl-2-oxobutanoate + H2O [cytoplasm]. Genes: peg.2221. EC 2.1.2.11
- 5,10-Methylenetetrahydrofolate:dUMP C-methyltransferase (rxn01520): (6R)-5,10-methylene-5,6,7,8-tetrahydrofolate + dUMP => dTMP + 7,8-dihydrofolate [cytoplasm]. EC 2.1.1.45
- 10-Formyltetrahydrofolate:5'-phosphoribosyl-5-amino-4-imidazolecarboxamide formyltransferase (rxn03137): 5-amino-1-(5-phospho-beta-D-ribosyl)imidazole-4-carboxamide + (6R)-10-formyltetrahydrofolate <=> (6S)-5,6,7,8-tetrahydrofolate + 5-formamido-1-(5-phospho-D-ribosyl)imidazole-4-carboxamide [cytoplasm]. Genes: peg.4769. EC 2.1.2.3
- S-adenosyl-L-methionine:precorrin-4 C20-methyltransferase (rxn02775): S-adenosyl-L-homocysteine + Precorrin 3A + H(+) <=> S-adenosyl-L-methionine + Precorrin 2 [cytoplasm]. Genes: peg.1820. EC 2.1.1.130
- R05219 (rxn03534): S-adenosyl-L-homocysteine + Precorrin 6A + 3 H(+) + acetate <=> S-adenosyl-L-methionine + precorrin-5 + H2O [cytoplasm]. Genes: peg.6906. EC 2.1.1.152
- S-adenosyl-L-methionine:uroporphyrin-III C-methyltransferase (rxn02287): 2 S-adenosyl-L-homocysteine + Precorrin 2 + 2 H(+) <=> 2 S-adenosyl-L-methionine + uroporphyrinogen III [cytoplasm]. Genes: peg.1520 or peg.3277. EC 2.1.1.107
- S-adenosyl-L-methionine:precorrin-4 C11 methyltransferase (rxn03514): S-adenosyl-L-homocysteine + precorrin-5 <=> S-adenosyl-L-methionine + Precorrin 4 [cytoplasm]. Genes: peg.1822. EC 2.1.1.133
- S-adenosyl-L-methionine:(E)-prop-1-ene-1,2,3-tricarboxylate 2'-O-methyltransferase (rxn04016): S-adenosyl-L-homocysteine + (E)-3-(methoxycarbonyl)pent-2-enedioate <=> S-adenosyl-L-methionine + trans-aconitate [cytoplasm]. Genes: peg.3093. EC 2.1.1.144
- S-Adenosyl-L-methionine:L-homocysteine S-methyltransferase (rxn00452): S-adenosyl-L-methionine + L-homocysteine => S-adenosyl-L-homocysteine + H(+) + L-methionine [cytoplasm]. Genes: peg.6082. EC 2.1.1.10
- S-adenosyl-L-methionine:3-(all-trans-octaprenyl)benzene-1,2-diol 2-O-methyltransferase (rxn03395): S-adenosyl-L-homocysteine + 2-methoxy-6-(all-trans-octaprenyl)phenol + H(+) <=> S-adenosyl-L-methionine + 3-(all-trans-octaprenyl)benzene-1,2-diol [cytoplasm]. Genes: peg.7147. EC 2.1.1.222
- UDP-L-rhamnose:flavonol-3-O-D-glucoside L-rhamnosyltransferase (rxn03397): S-adenosyl-L-methionine + 6-methoxy-2-all-trans-octaprenyl-1,4-benzoquinone => S-adenosyl-L-homocysteine + 2-methoxy-5-methyl-6-all-trans-octaprenyl-1,4-benzoquinone + H(+) [cytoplasm]. Genes: peg.3412 or peg.4511. EC 2.1.1.163, 2.1.1.201
- S-adenosyl-L-methionine:precorrin-3B C17-methyltransferase (rxn03513): S-adenosyl-L-homocysteine + Precorrin 4 + 2 H(+) <=> S-adenosyl-L-methionine + Precorrin 3B [cytoplasm]. Genes: peg.1824. EC 2.1.1.131
- carbamoyl-phosphate:L-aspartate carbamoyltransferase (rxn01018): L-aspartate + carbamoyl phosphate => N-carbamoyl-L-aspartate + H(+) + phosphate [cytoplasm]. Genes: peg.1454. EC 2.1.3.2
